A KEGG organism pathway
Organism: Bathycoccus prasinos (Eukaryotes > Plants > Green algae > Mamiellophyceae)
Derived from the reference map by orthology, which does not show that the pathway is active here.

Interactions and regulation (reference wiring, genes placed by orthology)
Key: -> activation, -| inhibition, => induced expression, =| repressed expression, --- binding, -+- dissociation, ..> indirect effect, -/- lost interaction, ... state change.
Bathy08g00630 [YKT6] -> the complex of Bathy06g03200 [VTI1]/Bathy06g04360 [VTI1] + Bathy11g00140 [SYP5]
Bathy04g04300 [SFT1] -> the complex of Bathy08g00630 [YKT6] + Bathy11g03750 [GOSR1] + Bathy13g00510 [STX5]
Bathy05g00250 [BET1] -> the complex of Bathy12g02490 [SEC22]/Bathy12g02500 [SEC22] + Bathy03g04410 [GOSR2] + Bathy13g00510 [STX5]
Bathy12g02490 [SEC22]/Bathy12g02500 [SEC22] -> Bathy10g02300 [STX18]

Genes
Bathy06g00100: hypothetical protein [K08486]
Bathy05g03540: hypothetical protein [K08489]
Bathy13g00510: hypothetical protein [K08490]
Bathy10g02300: hypothetical protein [K08492]
Bathy06g03200: hypothetical protein [K08493]
Bathy06g04360: hypothetical protein [K08493]
Bathy11g03750: hypothetical protein [K08495]
Bathy03g04410: hypothetical protein [K08496]
Bathy10g00440: hypothetical protein [K08500]
Bathy11g00140: hypothetical protein [K08503]
Bathy05g00250: hypothetical protein [K08504]
Bathy04g04300: hypothetical protein [K08505]
Bathy03g05300: hypothetical protein [K08506]
Bathy05g03400: hypothetical protein [K08515]
Bathy08g00630: hypothetical protein [K08516]
Bathy12g02490: hypothetical protein [K08517]
Bathy12g02500: hypothetical protein [K08517]

The pathway described above: SNARE interactions in vesicular transport - Bathycoccus prasinos
KEGG pathway bpg04130
Class: Genetic Information Processing > Folding, sorting and degradation
